L-histidine degradation into L-glutamate in Dokdonella koreensis DS-123

Class: Amino-acid degradation. Proteins placed by automatic annotation (unreviewed entries).

Sub-pathway: N-formimidoyl-L-glutamate from L-histidine
Step 2 of 3: urocanate hydratase (EC 4.2.1.49). Genes: hutU (I596_1372, A0A160DTR9)
  4-imidazolone-5-propanoate = trans-urocanate + H2O [RHEA:13101]
Step 3 of 3: imidazolonepropionase (EC 3.5.2.7). Genes: hutI (I596_1468, A0A160DTH1)
  4-imidazolone-5-propanoate + H2O = N-formimidoyl-L-glutamate [RHEA:23660]
